Terpenoid backbone biosynthesis - Halapricum desulfuricans
KEGG pathway hds00900
Organism: Halapricum desulfuricans (Prokaryotes > Archaea > Methanobacteriota > Halapricum)
Derived from the reference map by orthology, which does not show that the pathway is active here.
Class: Metabolism > Metabolism of terpenoids and polyketides

Terpenoids, also known as isoprenoids, are a large class of natural products consisting of isoprene (C5) units. There are two biosynthetic pathways, the mevalonate pathway and the non-mevalonate pathway or the MEP/DOXP pathway, for the terpenoid building blocks: isopentenyl diphosphate (IPP) and dimethylallyl diphosphate (DMAPP). The action of prenyltransferases then generates higher-order building blocks: geranyl diphosphate (GPP), farsenyl diphosphate (FPP), and geranylgeranyl diphosphate (GGPP), which are the precursors of monoterpenoids (C10), sesquiterpenoids (C15), and diterpenoids (C20), respectively. Condensation of these building blocks gives rise to the precursors of sterols (C30) and carotenoids (C40). The MEP/DOXP pathway is absent in higher animals and fungi, but in green plants the MEP/DOXP and mevalonate pathways co-exist in separate cellular compartments. The MEP/DOXP pathway, operating in the plastids, is responsible for the formation of essential oil monoterpenes and linalyl acetate, some sesquiterpenes, diterpenes, and carotenoids and phytol. The mevalonate pathway, operating in the cytosol, gives rise to triterpenes, sterols, and most sesquiterpenes.

## C5 isoprenoid biosynthesis, mevalonate pathway, archaea (module M00849, complete in this genome)
1. Acetyl-CoA <=> Acetoacetyl-CoA. 2 Acetyl-CoA <=> CoA + Acetoacetyl-CoA (R00238, EC 2.3.1.9). Catalysed by acetyl-CoA C-acetyltransferase: paaJ (HSR122_0807).
2. Acetoacetyl-CoA + Acetyl-CoA => (S)-3-Hydroxy-3-methylglutaryl-CoA. (S)-3-Hydroxy-3-methylglutaryl-CoA + CoA <=> Acetyl-CoA + H2O + Acetoacetyl-CoA (R01978, EC 2.3.3.10). Catalysed by hydroxymethylglutaryl-CoA synthase: pksG (HSR122_0572).
3. (S)-3-Hydroxy-3-methylglutaryl-CoA => (R)-Mevalonate. (R)-Mevalonate + CoA + 2 NADP+ <=> (S)-3-Hydroxy-3-methylglutaryl-CoA + 2 NADPH + 2 H+ (R02082, EC 1.1.1.34). Catalysed by hydroxymethylglutaryl-CoA reductase (NADPH): hmg1 (HSR122_0368), hmg12 (HSR122_0753).
4. (R)-Mevalonate => (R)-5-Phosphomevalonate. ATP + (R)-Mevalonate <=> ADP + (R)-5-Phosphomevalonate (R02245, EC 2.7.1.36). Catalysed by mevalonate kinase: erg12 (HSR122_2116).
5. (R)-5-Phosphomevalonate => trans-Anhydromevalonate 5-phosphate. (R)-5-Phosphomevalonate <=> trans-Anhydromevalonate 5-phosphate + H2O (R12894, EC 4.2.1.182). Catalysed by phosphomecalonate degydratase small subunit: HSR122_0650; phosphomecalonate degydratase large subunit: HSR122_0651.
6. trans-Anhydromevalonate 5-phosphate => Isopentenyl phosphate. trans-Anhydromevalonate 5-phosphate <=> Isopentenyl phosphate + CO2 (R12895, EC 4.1.1.126). Catalysed by flavin prenyltransferase: ubiX (HSR122_0649); anhydromevalonate phosphate decarboxylase: ubiD (HSR122_0652).
- Alternative to steps 5-6: (R)-5-Phosphomevalonate => Isopentenyl phosphate. (R)-5-Phosphomevalonate + ATP <=> Isopentenyl phosphate + ADP + Orthophosphate + CO2 (R10561, EC 4.1.1.99). Catalysed by phosphomevalonate decarboxylase: mvd1 (HSR122_1854).
7. From the product of step 3: (R)-Mevalonate => (R)-Mevalonate 3-phosphate. Reaction R10779. No gene is listed for this step.
8. (R)-Mevalonate 3-phosphate => (R)-Mevalonate 3,5-bisphosphate. Reaction R10780. No gene is listed for this step.
9. (R)-Mevalonate 3,5-bisphosphate => Isopentenyl phosphate. Reaction R10781. No gene is listed for this step.
10. Isopentenyl phosphate => Isopentenyl diphosphate. ATP + Isopentenyl phosphate <=> ADP + Isopentenyl diphosphate (R10093, EC 2.7.4.26). Catalysed by isopentenyl phosphate kinase: HSR122_2117.
11. Isopentenyl diphosphate <=> Dimethylallyl diphosphate (R01123, EC 5.3.3.2). Catalysed by isopentenyl-diphosphate Delta-isomerase: idi (HSR122_0238).

## C10-C20 isoprenoid biosynthesis, bacteria (module M00364, complete in this genome)
1. Dimethylallyl diphosphate + Isopentenyl diphosphate => Geranyl diphosphate. Dimethylallyl diphosphate + Isopentenyl diphosphate <=> Diphosphate + Geranyl diphosphate (R01658, EC 2.5.1.1). Catalysed by geranylgeranyl diphosphate synthase, type I: ispA (HSR122_0157), ispA2 (HSR122_1746), ispA3 (HSR122_2439).
2. Geranyl diphosphate + Isopentenyl diphosphate => trans,trans-Farnesyl diphosphate. Geranyl diphosphate + Isopentenyl diphosphate <=> Diphosphate + trans,trans-Farnesyl diphosphate (R02003, EC 2.5.1.10). Catalysed by geranylgeranyl diphosphate synthase, type I: ispA, ispA2, ispA3.
3. trans,trans-Farnesyl diphosphate + Isopentenyl diphosphate => Geranylgeranyl diphosphate. trans,trans-Farnesyl diphosphate + Isopentenyl diphosphate <=> Diphosphate + Geranylgeranyl diphosphate (R02061, EC 2.5.1.29). Catalysed by geranylgeranyl diphosphate synthase, type I: ispA, ispA2, ispA3.

## Further reactions
- trans,trans-Farnesyl diphosphate => di-trans,poly-cis-Undecaprenyl diphosphate. trans,trans-Farnesyl diphosphate + 8 Isopentenyl diphosphate <=> di-trans,poly-cis-Undecaprenyl diphosphate + 8 Diphosphate (R06447, EC 2.5.1.31). Catalysed by undecaprenyl diphosphate synthase: uppS2 (HSR122_1694).
- trans,trans-Farnesyl diphosphate => all-trans-Octaprenyl diphosphate. trans,trans-Farnesyl diphosphate + 5 Isopentenyl diphosphate <=> all-trans-Octaprenyl diphosphate + 5 Diphosphate (R09248, EC 2.5.1.90). Catalysed by octaprenyl-diphosphate synthase: ispA2.
- Geranylgeranyl diphosphate => tritrans,heptacis-Undecaprenyl diphosphate. Geranylgeranyl diphosphate + 7 Isopentenyl diphosphate <=> 7 Diphosphate + tritrans,heptacis-Undecaprenyl diphosphate (R09730, EC 2.5.1.89). Catalysed by tritrans,polycis-undecaprenyl-diphosphate synthase [geranylgeranyl-diphosphate specific]: uppS (HSR122_1525).

## Compounds on the reference map, across all species
Pyruvate; Acetyl-CoA; D-Glyceraldehyde 3-phosphate; Isopentenyl diphosphate; Dimethylallyl diphosphate; Acetoacetyl-CoA; Geranyl diphosphate; Geranylgeranyl diphosphate; (S)-3-Hydroxy-3-methylglutaryl-CoA; (R)-Mevalonate; trans,trans-Farnesyl diphosphate; (R)-5-Phosphomevalonate; (2E,6E)-Farnesol; (R)-5-Diphosphomevalonate; all-trans-Hexaprenyl diphosphate; cis-1,4-Polyisoprene; 2-trans,6-trans-Farnesal; all-trans-Nonaprenyl diphosphate; all-trans-Octaprenyl diphosphate; all-trans-Heptaprenyl diphosphate; Protein C-terminal S-farnesyl-L-cysteine; di-trans,poly-cis-Undecaprenyl diphosphate; Protein C-terminal S-farnesyl-L-cysteine methyl ester; Phytyl diphosphate; ditrans,polycis-Polyprenyl diphosphate; Polyprenol; 2-C-Methyl-D-erythritol 4-phosphate; 4-(Cytidine 5'-diphospho)-2-C-methyl-D-erythritol; 2-Phospho-4-(cytidine 5'-diphospho)-2-C-methyl-D-erythritol; 1-Deoxy-D-xylulose 5-phosphate; 2-C-Methyl-D-erythritol 2,4-cyclodiphosphate; 1-Hydroxy-2-methyl-2-butenyl 4-diphosphate; Isoprene; 2-cis,6-trans-Farnesyl diphosphate; all-trans-Decaprenyl diphosphate; trans,octacis-Decaprenyl diphosphate; Farnesylcysteine; 2-cis,6-cis-Farnesyl diphosphate; tritrans,heptacis-Undecaprenyl diphosphate; trans,polycis-Polyprenyl diphosphate; S-Farnesyl protein; trans,trans-Farnesyl phosphate; Isopentenyl phosphate; (R)-Mevalonate 3-phosphate; (R)-Mevalonate 3,5-bisphosphate; trans-Anhydromevalonate 5-phosphate

## Modules complete in this genome
- C10-C20 isoprenoid biosynthesis, bacteria (M00364)
- C10-C20 isoprenoid biosynthesis, archaea (M00365)
- C5 isoprenoid biosynthesis, mevalonate pathway, archaea (M00849)

## Related pathways
- Glycolysis / Gluconeogenesis; Steroid biosynthesis; Ubiquinone and other terpenoid-quinone biosynthesis; Cysteine and methionine metabolism; Carotenoid biosynthesis; Sesquiterpenoid and triterpenoid biosynthesis
